CRISPR-Cas system in Aquitalea magnusonii H3

Genome GCF_002217795.2 (Betaproteobacteria); 11 of 46 orthologous groups present.

- Cas3, CRISPR-Cas type I system-associated endonuclease/helicase Cas3 (COG1203): DLM_RS12070 (WP_089086135.1, 899 aa)
- Cas1, CRISPR-Cas system-associated integrase Cas1 (COG1518): DLM_RS02030 (WP_089085020.1, 325 aa), DLM_RS12040 (WP_089086141.1, 306 aa)
- Cas5, CRISPR/Cas system-associated protein Cas5, RAMP superfamily (COG1688): DLM_RS12050 (WP_089086139.1, 219 aa)
- Cas3f, CRISPR-Cas type I-F system-associated endonuclease/helicase Cas3f, fused to Cas2 domain (COG5932): DLM_RS02025 (WP_089085021.1, 1114 aa)
- Cas5f, CRISPR-Cas system type I-F effector complex subunit Cas5f/Csy2,  RAMP superfamily (COG5933): DLM_RS02015 (WP_089085023.1, 329 aa)
- Cas6e, CRISPR-Cas system endoribonuclease Cas6e, RAMP superfamily (COG5934): DLM_RS12055 (WP_089086138.1, 378 aa)
- Cas6f, CRISPR-Cas system endoribonuclease Cas6f/Csy4, RAMP superfamily (COG5935): DLM_RS02005 (WP_089085025.1, 194 aa)
- Cas7f, CRISPR-Cas system type I-F effector complex subunit Cas7f/Csy3,  RAMP superfamily (COG5936): DLM_RS02010 (WP_089085024.1, 340 aa)
- Cas8e, CRISPR-Cas system type I-E effector complex large subunit Cas8e (COG5942): DLM_RS12065 (WP_089086136.1, 519 aa)
- Cas8f, CRISPR-Cas system type I-F effector complex large subunit Cas8f (COG5943): DLM_RS02020 (WP_089085022.1, 445 aa)
- Cse2gr11, CRISPR-Cas system type I-E effector complex small subunit Cse2 (COG5949): DLM_RS12060 (WP_089086137.1, 173 aa)
Not found in this genome: Csm5 (COG1332), Cmr4 (COG1336), Csm3 (COG1337), Cas2 (COG1343), Cas10 (COG1353), Cmr1 (COG1367), Csm2 (COG1421), Cas4 (COG1468), Csx1 (COG1517), Csm4 (COG1567), Cas6 (COG1583), Cmr6 (COG1604), Cmr3 (COG1769), Cas7 (COG1857), Cas3 (COG2254), Cmr5 (COG3337), Csa3 (COG3415), Cas9 (COG3513), Cas7 (COG3649), Csm6 (COG4006), Cas4 (COG4343), Cas6a (COG5551), Cas10d (COG5930), Cas12a (COG5931), Cas8a4 (COG5937), Cas8b1 (COG5938), Cas8b2 (COG5939), Cas8b3 (COG5940), Cas8c (COG5941), Cas8g1 (COG5944), Csb1gr7 (COG5945), Csb5gr5 (COG5946), Csc1gr5 (COG5947), Csc2gr7 (COG5948), Csx10gr5 (COG5950)
